Starch and sucrose metabolism - Candidatus Methanoliparum sp. LAM-1
KEGG pathway melu00500
Organism: Candidatus Methanoliparum sp. LAM-1 (Prokaryotes > Archaea > Methanobacteriota > Methanoliparum)
Derived from the reference map by orthology, which does not show that the pathway is active here.
Class: Metabolism > Carbohydrate metabolism

Reactions:
* D-Glucose 1-phosphate <=> D-Glucose 6-phosphate (R08639, EC 5.4.2.2). Catalysed by phosphomannomutase / phosphoglucomutase: glmM (MTLP_10320).
* D-Glucose 6-phosphate <=> D-Fructose 6-phosphate (R00771, EC 5.3.1.9). Catalysed by glucose-6-phosphate isomerase, archaeal: MTLP_09890.
